AGORA2 Bacillus vallismortis DV1 F 3: Vitamin B12 metabolism
Organism: Bacillus vallismortis DV1 F 3
14 reactions and 14 genes.

1. adenosylcobinamide amidohydrolase (ADCOBASr), EC 3.5.1.90
   adenosyl-cobyric acid + 1-Aminopropan-2-ol <-> Adenosyl cobinamide + H2O  (cytosol)
   Genes: g.23549.CDS.3432 or g.23549.CDS.2595

2. Adenosyl cobinamide kinase (ADOCBIK), EC 2.7.1.156
   Adenosyl cobinamide + ATP -> Adenosyl cobinamide phosphate + ADP + H+  (cytosol)
   Genes: g.23549.CDS.2459 or g.23549.CDS.2822

3. Adenosyl cobinamide phosphate guanyltransferase (ACBIPGT), EC 2.7.1.156
   Adenosyl cobinamide phosphate + GTP + H+ -> Adenosine-GDP-cobinamide + Diphosphate  (cytosol)

4. Adenosylcobalamin 5-phosphate synthase (ADOCBLS), EC 3.1.3.73
   Adenosine-GDP-cobinamide + N1-(alpha-D-ribosyl)-5,6-dimethylbenzimidazole -> Adenosylcobalamin + GMP + H+  (cytosol)

5. Adenosyl cobinamide kinase (GTP) (ADOCBIK2), EC 2.7.1.156
   Adenosyl cobinamide + GTP -> Adenosyl cobinamide phosphate + GDP + H+  (cytosol)
   Genes: g.23549.CDS.2822 or g.23549.CDS.2459

6. Cobinamide adenyltransferase (CBIAT), EC 2.5.1.17
   ATP + Cobinamide + H+ <-> Adenosyl cobinamide + triphosphate(5-)  (cytosol)
   Genes: g.23549.CDS.2480

7. Oxygen Independent coproporphyrinogen-III oxidase (CPPPGO2), EC 1.3.99.22
   2 S-Adenosyl-L-methionine + Coproporphyrinogen III -> 2 CO2 + 2 5-Deoxyadenosine + 2 L-methionine + Protoporphyrinogen IX  (cytosol)
   Genes: g.23549.CDS.937

8. cob(II)yrinic acid a,c-diamide reductase (CYRDAR), EC 1.16.8.1
   2 Cob(II)yrinate a,c diamide + NADH -> 2 Cob(I)yrinate a,c diamide + H+ + NAD+  (cytosol)
   Genes: 1051502.3.peg.2640

9. cob(I)yrinic acid a,c-diamide adenosyltransferase (CYRDAAT), EC 2.5.1.17
   ATP + Cob(I)yrinate a,c diamide + H+ -> Adenosyl cobyrinate diamide + triphosphate(5-)  (cytosol)
   Genes: 1051502.3.2640_31.peg

10. alpha-ribazole 5-phosphate phosphatase (RZ5PP), EC 3.1.3.-
   N1-(5-Phospho-alpha-D-ribosyl)-5,6-dimethylbenzimidazole + H2O -> phosphate + N1-(alpha-D-ribosyl)-5,6-dimethylbenzimidazole  (cytosol)

11. S adenosyl L methionine uroporphyrinogen III C methyltransferase (UPP3MT3)
   S-Adenosyl-L-methionine + Uroporphyrinogen III <-> S-Adenosyl-L-homocysteine + H+ + Precorrin 1  (cytosol)
   Genes: g.23549.CDS.3953 or g.23549.CDS.463

12. S adenosyl L methionine precorrin 1 C methyltransferase (P1CM)
   S-Adenosyl-L-methionine + Precorrin 1 <-> S-Adenosyl-L-homocysteine + dihydrosirohydrochlorin  (cytosol)
   Genes: g.23549.CDS.463 or g.23549.CDS.3953

13. sirohydrochlorin dehydrogenase (NAD) (SHCHD2), EC 1.3.1.76, 2.1.1.107
   dihydrosirohydrochlorin + NAD+ -> H+ + NADH + sirohydrochlorin  (cytosol)
   Genes: 1051502.3.223_1.peg or 1051502.3.225_2.peg or 1051502.3.4076_2.peg

14. sirohydrochlorin ferrochelatase (SHCHF), EC 2.1.1.107, 1.3.1.76, 4.99.1.4
   Fe2+ + sirohydrochlorin -> 3 H+ + Siroheme  (cytosol)
   Genes: g.23549.CDS.372

Genes: g.23549.CDS.3432, g.23549.CDS.2595, g.23549.CDS.2459, g.23549.CDS.2822, g.23549.CDS.2480, g.23549.CDS.937, 1051502.3.2640_31.peg, 1051502.3.peg.2640, g.23549.CDS.463, g.23549.CDS.3953, 1051502.3.223_1.peg, 1051502.3.225_2.peg, 1051502.3.4076_2.peg, g.23549.CDS.372